Amino acid metabolism > biosynthesis > shikimate family > tryptophan
Lolium perenne, MapMan bin assignment (PLAZA 5.0)

Identifier: 4.1.5.3
Parent bin: Amino acid metabolism > biosynthesis > shikimate family
Child terms with annotated genes: Amino acid metabolism > biosynthesis > shikimate family > tryptophan > anthranilate synthase heterodimer (3); Amino acid metabolism > biosynthesis > shikimate family > tryptophan > anthranilate phosphoribosyltransferase (1); Amino acid metabolism > biosynthesis > shikimate family > tryptophan > phosphoribosyanthranilate isomerase (2); Amino acid metabolism > biosynthesis > shikimate family > tryptophan > indole-3-glycerol phosphate synthase (4); Amino acid metabolism > biosynthesis > shikimate family > tryptophan > tryptophan synthase heterodimer (7)

Amino acid metabolism > biosynthesis > shikimate family > tryptophan > anthranilate synthase heterodimer (3):
- V3.Lp_chr2_0G16042
- V3.Lp_chr4_0G22704
- V3.Lp_chr4_0G2308

Amino acid metabolism > biosynthesis > shikimate family > tryptophan > anthranilate phosphoribosyltransferase (1):
- V3.Lp_chr4_0G27500

Amino acid metabolism > biosynthesis > shikimate family > tryptophan > phosphoribosyanthranilate isomerase (2):
V3.Lp_chr4_0G6694, V3.Lp_chr7_0.1G8610

Amino acid metabolism > biosynthesis > shikimate family > tryptophan > indole-3-glycerol phosphate synthase (4):
- V3.Lp_chr7_0.1G11998
- V3.Lp_chr2_0G15564
- V3.Lp_chr5_0G10344
- V3.Lp_chr7_0.1G12012

Amino acid metabolism > biosynthesis > shikimate family > tryptophan > tryptophan synthase heterodimer (7):
- V3.Lp_chr4_0G3658
- V3.Lp_chr4_0G3670
- V3.Lp_chr7_0.1G6688
- V3.Lp_chr4_0G3664
- V3.Lp_chr7_0.1G7504
- V3.Lp_chr4_0G3668
- V3.Lp_chr2_0G10942
